# Pentose phosphate pathway - Anabaena cylindrica
KEGG pathway acy00030
Organism: Anabaena cylindrica (Prokaryotes > Bacteria > Cyanobacteriota > Anabaena)
Genes are placed on KEGG's reference pathway by orthology. The organism may not use every step.
Class: Metabolism > Carbohydrate metabolism

The pentose phosphate pathway is a process of glucose turnover that produces NADPH as reducing equivalents and pentoses as essential parts of nucleotides. There are two different phases in the pathway. One is irreversible oxidative phase in which glucose-6P is converted to ribulose-5P by oxidative decarboxylation, and NADPH is generated. The other is reversible non-oxidative phase in which phosphorylated sugars are interconverted to generate xylulose-5P, ribulose-5P, and ribose-5P. Phosphoribosyl pyrophosphate (PRPP) formed from ribose-5P is an activated compound used in the biosynthesis of histidine and purine/pyrimidine nucleotides. This pathway map also shows the Entner-Doudoroff pathway where 6-P-gluconate is dehydrated and then cleaved into pyruvate and glyceraldehyde-3P.

## Pentose phosphate pathway, oxidative phase, glucose-6P => ribulose-5P (module M00006, complete in this genome)
(1) beta-D-Glucose 6-phosphate => D-Glucono-1,5-lactone 6-phosphate. beta-D-Glucose 6-phosphate + NADP+ <=> D-Glucono-1,5-lactone 6-phosphate + NADPH + H+ (R02736, EC 1.1.1.363, 1.1.1.49). Catalysed by glucose-6-phosphate 1-dehydrogenase: Anacy_1024. Alternatively: beta-D-Glucose 6-phosphate + NAD+ <=> D-Glucono-1,5-lactone 6-phosphate + NADH + H+ (R10907, EC 1.1.1.363). Catalysed by glucose-6-phosphate 1-dehydrogenase: Anacy_1024.
(2) D-Glucono-1,5-lactone 6-phosphate => 6-Phospho-D-gluconate. D-Glucono-1,5-lactone 6-phosphate + H2O <=> 6-Phospho-D-gluconate (R02035, EC 3.1.1.31). Catalysed by 6-phosphogluconolactonase: Anacy_2302.
(3) 6-Phospho-D-gluconate => D-Ribulose 5-phosphate. 6-Phospho-D-gluconate + NADP+ <=> D-Ribulose 5-phosphate + CO2 + NADPH + H+ (R01528, EC 1.1.1.44). Catalysed by 6-phosphogluconate dehydrogenase: Anacy_1614. Alternatively: 6-Phospho-D-gluconate + NAD+ <=> D-Ribulose 5-phosphate + CO2 + NADH + H+ (R10221, EC 1.1.1.343). Catalysed by 6-phosphogluconate dehydrogenase: Anacy_1614.

## Pentose phosphate pathway, non-oxidative phase, fructose-6P => ribose-5P (module M00007, complete in this genome)
(1) D-Fructose 6-phosphate + D-Glyceraldehyde 3-phosphate <=> D-Erythrose 4-phosphate + D-Xylulose 5-phosphate (R01067, EC 2.2.1.1). Catalysed by transketolase: Anacy_4172, Anacy_1061.
(2) D-Erythrose 4-phosphate + D-Fructose 6-phosphate <=> Sedoheptulose 7-phosphate + D-Glyceraldehyde 3-phosphate. Sedoheptulose 7-phosphate + D-Glyceraldehyde 3-phosphate <=> D-Erythrose 4-phosphate + D-Fructose 6-phosphate (R08575, EC 2.2.1.2). Catalysed by transaldolase: Anacy_0501, Anacy_1023.
(3) Sedoheptulose 7-phosphate + D-Glyceraldehyde 3-phosphate <=> D-Ribose 5-phosphate + D-Xylulose 5-phosphate (R01641, EC 2.2.1.1). Catalysed by transketolase: Anacy_4172, Anacy_1061.
(4) D-Xylulose 5-phosphate <=> D-Ribulose 5-phosphate. D-Ribulose 5-phosphate <=> D-Xylulose 5-phosphate (R01529, EC 5.1.3.1). Catalysed by ribulose-phosphate 3-epimerase: Anacy_1657.
(5) D-Ribulose 5-phosphate <=> D-Ribose 5-phosphate. Reaction R01056. No gene is listed for this step.

## Pentose phosphate pathway (Pentose phosphate cycle) (module M00004, partly present)
(1) beta-D-Glucose 6-phosphate => D-Glucono-1,5-lactone 6-phosphate. Reaction R02736 (Anacy_1024), as in step 1 of module M00006. Alternatively: Reaction R10907 (Anacy_1024), as in step 1 of module M00006.
(2) D-Glucono-1,5-lactone 6-phosphate => 6-Phospho-D-gluconate. Reaction R02035 (Anacy_2302), as in step 2 of module M00006.
(3) 6-Phospho-D-gluconate => D-Ribulose 5-phosphate. Reaction R01528 (Anacy_1614), as in step 3 of module M00006. Alternatively: Reaction R10221 (Anacy_1614), as in step 3 of module M00006.
(4) D-Ribulose 5-phosphate <=> D-Xylulose 5-phosphate. Reaction R01529 (Anacy_1657), as in step 4 of module M00007.
(5) From the product of step 3: D-Ribulose 5-phosphate <=> D-Ribose 5-phosphate. Reaction R01056. No gene is listed for this step.
(6) D-Ribose 5-phosphate + D-Xylulose 5-phosphate <=> Sedoheptulose 7-phosphate + D-Glyceraldehyde 3-phosphate. Reaction R01641 (Anacy_4172, Anacy_1061), as in step 3 of module M00007.
(7) Sedoheptulose 7-phosphate + D-Glyceraldehyde 3-phosphate <=> D-Erythrose 4-phosphate + D-Fructose 6-phosphate. Reaction R08575 (Anacy_0501, Anacy_1023), as in step 2 of module M00007.
(8) D-Erythrose 4-phosphate + D-Xylulose 5-phosphate <=> D-Fructose 6-phosphate + D-Glyceraldehyde 3-phosphate. Reaction R01067 (Anacy_4172, Anacy_1061), as in step 1 of module M00007.
(9) D-Fructose 6-phosphate <=> alpha-D-Glucose 6-phosphate. alpha-D-Glucose 6-phosphate <=> D-Fructose 6-phosphate (R13199, EC 5.3.1.9). Catalysed by glucose-6-phosphate isomerase: Anacy_2440.
(10) alpha-D-Glucose 6-phosphate <=> beta-D-Glucose 6-phosphate (R02739, EC 5.3.1.9). Catalysed by glucose-6-phosphate isomerase: Anacy_2440.

## Further reactions
- D-Fructose 1,6-bisphosphate <=> D-Glyceraldehyde 3-phosphate. D-Fructose 1,6-bisphosphate <=> Glycerone phosphate + D-Glyceraldehyde 3-phosphate (R01068, EC 4.1.2.13). Catalysed by fructose-bisphosphate aldolase, class II: Anacy_5396; fructose-bisphosphate aldolase, class I: Anacy_3596.
- 2-Dehydro-3-deoxy-6-phospho-D-gluconate <=> D-Glyceraldehyde 3-phosphate + Pyruvate (R05605, EC 4.1.2.14). Catalysed by 2-dehydro-3-deoxyphosphogluconate aldolase / (4S)-4-hydroxy-2-oxoglutarate aldolase: Anacy_0184.
- D-Ribose 5-phosphate <=> 5-Phospho-alpha-D-ribose 1-diphosphate. ATP + D-Ribose 5-phosphate <=> AMP + 5-Phospho-alpha-D-ribose 1-diphosphate (R01049, EC 2.7.6.1). Catalysed by ribose-phosphate pyrophosphokinase: Anacy_4575.
- D-Xylulose 5-phosphate => D-Glyceraldehyde 3-phosphate. D-Xylulose 5-phosphate + Orthophosphate <=> Acetyl phosphate + D-Glyceraldehyde 3-phosphate + H2O (R01621, EC 4.1.2.9). Catalysed by xylulose-5-phosphate/fructose-6-phosphate phosphoketolase: Anacy_1003.
- D-Fructose 1,6-bisphosphate => D-Fructose 6-phosphate. D-Fructose 1,6-bisphosphate + H2O <=> D-Fructose 6-phosphate + Orthophosphate (R00762, EC 3.1.3.11). Catalysed by fructose-1,6-bisphosphatase I: Anacy_1022; fructose-1,6-bisphosphatase II / sedoheptulose-1,7-bisphosphatase: Anacy_2453.
- alpha-D-Glucose 6-phosphate <=> beta-D-Fructose 6-phosphate (R02740, EC 5.3.1.9). Catalysed by glucose-6-phosphate isomerase: Anacy_2440.
- D-Gluconic acid => 6-Phospho-D-gluconate. ATP + D-Gluconic acid <=> ADP + 6-Phospho-D-gluconate (R01737, EC 2.7.1.12). Catalysed by gluconokinase: Anacy_0843.
- D-Ribose <=> D-Ribose 5-phosphate. ATP + D-Ribose <=> ADP + D-Ribose 5-phosphate (R01051, EC 2.7.1.15). Catalysed by ribokinase: Anacy_1130.
- beta-D-Glucose <=> D-Glucono-1,5-lactone. beta-D-Glucose + NAD+ <=> D-Glucono-1,5-lactone + NADH + H+ (R01520, EC 1.1.1.47). Catalysed by glucose 1-dehydrogenase: Anacy_3139.
- beta-D-Glucose <=> D-Glucono-1,5-lactone. beta-D-Glucose + NADP+ <=> D-Glucono-1,5-lactone + NADPH + H+ (R01521, EC 1.1.1.47). Catalysed by glucose 1-dehydrogenase: Anacy_3139.
- 2-Deoxy-D-ribose 5-phosphate <=> D-Glyceraldehyde 3-phosphate. 2-Deoxy-D-ribose 5-phosphate <=> D-Glyceraldehyde 3-phosphate + Acetaldehyde (R01066, EC 4.1.2.4). Catalysed by deoxyribose-phosphate aldolase: Anacy_3907.
- Deoxyribose <=> 2-Deoxy-D-ribose 5-phosphate. 2-Deoxy-D-ribose 5-phosphate + ADP <=> Deoxyribose + ATP (R02750, EC 2.7.1.15). Catalysed by ribokinase: Anacy_1130.

## Other genes on the map
- Anacy_4491: Ribose-5-phosphate isomerase

## Modules complete in this genome
- PRPP biosynthesis, ribose-5P => PRPP (M00005)
- Pentose phosphate pathway, oxidative phase, glucose-6P => ribulose-5P (M00006)
- Pentose phosphate pathway, non-oxidative phase, fructose-6P => ribose-5P (M00007)
